L-proline degradation into L-glutamate in Lentimicrobium saccharophilum

Class: Amino-acid degradation. Proteins placed by automatic annotation (unreviewed entries).

Sub-pathway: L-glutamate from L-proline
Step 2 of 2: L-glutamate gamma-semialdehyde dehydrogenase (EC 1.2.1.88). Genes: TBC1_12846 (A0A0S7C660)
  L-glutamate 5-semialdehyde + NAD(+) + H2O = L-glutamate + NADH + 2 H(+) [RHEA:30235]
